Organism: Triticum aestivum
Source: MapMan bin assignment (PLAZA 5.0)

Genes assigned to this bin (6):
LOC123045785, LOC123045786, LOC123053672, LOC123053674, LOC123189555, LOC123189557

MapMan bin: Protein modification > targeting peptide maturation > mitochondrion > preprotein processing peptidase (ATP23)
Identifier: 18.11.2.5
Parent bin: Protein modification > targeting peptide maturation > mitochondrion
